# DNA replication - Allobosea sp. Tri-49
KEGG pathway boi03030
Organism: Allobosea sp. Tri-49 (Prokaryotes > Bacteria > Alphaproteobacteria > Allobosea)
The steps and any description are KEGG's general ones. This genome's genes are matched to them by orthology.
Class: Genetic Information Processing > Replication and repair

[Genes]
* BLM15_21345: DNA polymerase III subunit epsilon [K02342; EC 2.7.7.7]
* BLM15_05605: DNA polymerase III subunit alpha [K02337; EC 2.7.7.7]
* BLM15_18910: DNA polymerase III subunit gamma/tau [K02343; EC 2.7.7.7]
* BLM15_05995: hypothetical protein [K02341; EC 2.7.7.7]
* BLM15_21415: DNA polymerase III subunit delta [K02340; EC 2.7.7.7]
* BLM15_06995: DNA polymerase III subunit chi [K02339; EC 2.7.7.7]
* BLM15_09050: DNA polymerase III subunit beta [K02338; EC 2.7.7.7]
* BLM15_20845: DNA polymerase III subunit beta [K02338; EC 2.7.7.7]
* BLM15_07095: replicative DNA helicase [K02314; EC 5.6.2.3]
* BLM15_00790: DNA primase [K02316; EC 2.7.7.101]
* BLM15_09580: single-stranded DNA-binding protein [K03111]
* BLM15_14875: ribonuclease HI [K03469; EC 3.1.26.4]
* BLM15_14690: ribonuclease HII [K03470; EC 3.1.26.4]
* BLM15_20190: DNA polymerase I [K02335; EC 2.7.7.7]
* BLM15_01430: DNA ligase (NAD(+)) LigA [K01972; EC 6.5.1.2]
